A KEGG organism pathway
Organism: Flavihumibacter fluvii (Prokaryotes > Bacteria > Bacteroidota > Flavihumibacter)
Derived from the reference map by orthology, which does not show that the pathway is active here.

Reaction sequence 1 (genes listed for only part of it):
1. GTP => 2,5-Diamino-6-(5-phospho-D-ribosylamino)pyrimidin-4(3H)-one. GTP + 4 H2O <=> Formate + 2,5-Diamino-6-(5-phospho-D-ribosylamino)pyrimidin-4(3H)-one + 2 Orthophosphate (R00425, EC 3.5.4.25). Catalysed by 3,4-dihydroxy 2-butanone 4-phosphate synthase / GTP cyclohydrolase II: KJS93_04115.
2. 2,5-Diamino-6-(5-phospho-D-ribosylamino)pyrimidin-4(3H)-one => 5-Amino-6-(5'-phosphoribosylamino)uracil. 2,5-Diamino-6-(5-phospho-D-ribosylamino)pyrimidin-4(3H)-one + H2O <=> 5-Amino-6-(5'-phosphoribosylamino)uracil + Ammonia (R03459, EC 3.5.4.26). Catalysed by diaminohydroxyphosphoribosylaminopyrimidine deaminase / 5-amino-6-(5-phosphoribosylamino)uracil reductase: ribD (KJS93_01260).
3. 5-Amino-6-(5'-phosphoribosylamino)uracil => 5-Amino-6-(5'-phospho-D-ribitylamino)uracil. 5-Amino-6-(5'-phospho-D-ribitylamino)uracil + NADP+ <=> 5-Amino-6-(5'-phosphoribosylamino)uracil + NADPH + H+ (R03458, EC 1.1.1.193). Catalysed by diaminohydroxyphosphoribosylaminopyrimidine deaminase / 5-amino-6-(5-phosphoribosylamino)uracil reductase: ribD.
4. 5-Amino-6-(5'-phospho-D-ribitylamino)uracil => 5-Amino-6-(1-D-ribitylamino)uracil. Reaction R07280. No gene is listed for this step.
5. New starting compound: D-Ribulose 5-phosphate => L-3,4-Dihydroxybutan-2-one 4-phosphate. D-Ribulose 5-phosphate <=> L-3,4-Dihydroxybutan-2-one 4-phosphate + Formate (R07281, EC 4.1.99.12). Catalysed by 3,4-dihydroxy 2-butanone 4-phosphate synthase / GTP cyclohydrolase II: KJS93_04115.
6. 5-Amino-6-(1-D-ribitylamino)uracil + L-3,4-Dihydroxybutan-2-one 4-phosphate => 6,7-Dimethyl-8-(D-ribityl)lumazine. 5-Amino-6-(1-D-ribitylamino)uracil + L-3,4-Dihydroxybutan-2-one 4-phosphate <=> 6,7-Dimethyl-8-(D-ribityl)lumazine + 2 H2O + Orthophosphate (R04457, EC 2.5.1.78). Catalysed by 6,7-dimethyl-8-ribityllumazine synthase: ribH (KJS93_06535).
7. 6,7-Dimethyl-8-(D-ribityl)lumazine => Riboflavin. 2 6,7-Dimethyl-8-(D-ribityl)lumazine <=> Riboflavin + 5-Amino-6-(1-D-ribitylamino)uracil (R00066, EC 2.5.1.9). Catalysed by riboflavin synthase: KJS93_10725.
8. Riboflavin => FMN. ATP + Riboflavin <=> ADP + FMN (R00549, EC 2.7.1.26). Catalysed by riboflavin kinase / FMN adenylyltransferase: KJS93_07755.
9. FMN => FAD. ATP + FMN <=> Diphosphate + FAD (R00161, EC 2.7.7.2). Catalysed by riboflavin kinase / FMN adenylyltransferase: KJS93_07755.

Further reactions:
* Dimethylallyl phosphate + Reduced FMN => Prenylated FMNH2. Dimethylallyl phosphate + Reduced FMN <=> Prenylated FMNH2 + Orthophosphate (R11225, EC 2.5.1.129). Catalysed by flavin prenyltransferase: KJS93_01485.

This pathway is Riboflavin metabolism - Flavihumibacter fluvii.
KEGG pathway flc00740
Class: Metabolism > Metabolism of cofactors and vitamins
